Metabolic network rhea_MYCMM of Mycobacterium marinum (strain ATCC BAA-535 / M): one group of reactions.

- methylenetetrahydrofolate dehydrogenase (NADP(+)): (6R)-5,10-methylene-5,6,7,8-tetrahydrofolate + NADP(+) <=> (6R)-5,10-methenyltetrahydrofolate + NADPH [generic compartment 1]. Genes: MMAR_1176

Group: Oxidoreductases: acting on the CH-NH group of donors (EC 1.5)
